Organism: Avicennia marina
Source: MapMan bin assignment (PLAZA 5.0)

Genes assigned to this bin (1):
- MSTRG.18059

MapMan bin: Coenzyme metabolism > tetrapyrrol biosynthesis > protoporphyrin IX formation > protoporphyrinogen IX oxidase
Identifier: 7.12.4.3
Parent bin: Coenzyme metabolism > tetrapyrrol biosynthesis > protoporphyrin IX formation
